L-threonine biosynthesis in Andreprevotia lacus DSM 23236

Class: Amino-acid biosynthesis. Proteins placed by automatic annotation (unreviewed entries).

Sub-pathway: L-threonine from L-aspartate
Step 1 of 5: aspartate kinase (EC 2.7.2.4). Genes: SAMN02745857_00709 (A0A1W1X6I5)
  L-aspartate + ATP = 4-phospho-L-aspartate + ADP [RHEA:23776]
Step 2 of 5: aspartate-semialdehyde dehydrogenase (EC 1.2.1.11). Genes: asd (SAMN02745857_02620, A0A1W1XTL3)
  L-aspartate 4-semialdehyde + phosphate + NADP(+) = 4-phospho-L-aspartate + NADPH + H(+) [RHEA:24284]
Step 4 of 5: homoserine kinase (EC 2.7.1.39). Genes: thrB (SAMN02745857_01220, A0A1W1XBP7)
  L-homoserine + ATP = O-phospho-L-homoserine + ADP + H(+) [RHEA:13985]
Step 5 of 5: threonine synthase (EC 4.2.3.1). Genes: SAMN02745857_04110 (A0A1W1Y0P5)
  O-phospho-L-homoserine + H2O = L-threonine + phosphate [RHEA:10840]

Not placed at a step:
Other members. Genes: SAMN02745857_04107 (A0A1W1Y0T8)
